RNA processing > pre-mRNA splicing > spliceosome assembly and disassembly > Intron-Lariat Spliceosome (ILS) complex > component ILP1
Lotus japonicus, MapMan bin assignment (PLAZA 5.0)

Identifier: 16.2.7.3.1
Parent bin: RNA processing > pre-mRNA splicing > spliceosome assembly and disassembly > Intron-Lariat Spliceosome (ILS) complex

Genes assigned to this bin (1):
- Lj3g0002767
